Gene set: TRANSCRIPTION_REGULATOR_GNAT
Species: Gossypium arboreum
Database: PlantGSEA
Description: GNAT Transcription Regulator

Genes (48):
- Cotton_A_09776
- Cotton_A_19553
- Cotton_A_09760
- Cotton_A_31951
- Cotton_A_22752
- Cotton_A_18073
- Cotton_A_39498
- Cotton_A_23401
- Cotton_A_06424
- Cotton_A_41229
- Cotton_A_33375
- Cotton_A_21691
- Cotton_A_22577
- Cotton_A_08715
- Cotton_A_31964
- Cotton_A_37161
- Cotton_A_05166
- Cotton_A_10492
- Cotton_A_23404
- Cotton_A_31952
- Cotton_A_34898
- Cotton_A_22717
- Cotton_A_37351
- Cotton_A_02970
- Cotton_A_21823
- Cotton_A_29344
- Cotton_A_33362
- Cotton_A_01919
- Cotton_A_39834
- Cotton_A_36803
- Cotton_A_16964
- Cotton_A_04035
- Cotton_A_26574
- Cotton_A_37297
- Cotton_A_25168
- Cotton_A_17087
- Cotton_A_08347
- Cotton_A_12481
- Cotton_A_22726
- Cotton_A_31953
- Cotton_A_05731
- Cotton_A_03165
- Cotton_A_36556
- Cotton_A_32087
- Cotton_A_40142
- Cotton_A_04206
- Cotton_A_08346
- Cotton_A_41058
